# Predicted complex ATP1A1-SSR4
Organism: Homo sapiens
Complex Portal accession: CPX-20740

Components:
1. ATP1A1 (Sodium/potassium-transporting ATPase subunit alpha-1, UniProt P05023)
2. SSR4 (Translocon-associated protein subunit delta, UniProt P51571)

hu.MAP: huMAP3_07397.1
Evidence: machine learning method evidence used in automatic assertion (ECO:0008004)